Menaquinone biosynthesis in Asaia bogorensis NBRC 16594

Genome GCF_001547995.1 (Alphaproteobacteria); 5 of 12 orthologous groups present.

- MenH, 2-succinyl-6-hydroxy-2,4-cyclohexadiene-1-carboxylate synthase (COG0596; EC 4.2.99.20): Asbog_RS01150 (WP_062163780.1, 209 aa), Asbog_RS01405 (WP_062163813.1, 269 aa), Asbog_RS02505 (WP_062163971.1, 259 aa), Asbog_RS04300 (WP_062164204.1, 276 aa), Asbog_RS12695 (WP_083510877.1, 263 aa)
  5-enolpyruvoyl-6-hydroxy-2-succinyl-cyclohex-3-ene-1-carboxylate = (1R,6R)-6-hydroxy-2-succinyl-cyclohexa-2,4-diene-1-carboxylate + pyruvate
- MenE/FadK, O-succinylbenzoic acid-CoA ligase (COG0318; EC 6.2.1.26): Asbog_RS04670 (WP_062164254.1, 579 aa), Asbog_RS10645 (WP_062165119.1, 487 aa), Asbog_RS10675 (WP_062165125.1, 586 aa)
  2-succinylbenzoate + ATP + CoA = 2-succinylbenzoyl-CoA + AMP + diphosphate
- FadM, 1,4-dihydroxy-2-naphthoyl-CoA hydrolase (COG0824; EC 3.1.2.28): Asbog_RS09650 (WP_023978582.1, 137 aa)
  1,4-dihydroxy-2-naphthoyl-CoA + H2O = 1,4-dihydroxy-2-naphthoate + CoA + H(+)
- Add, 6-amino-6-deoxyfutalosine deaminase (COG1816; EC 3.5.4.40): Asbog_RS10535 (WP_062165103.1, 507 aa)
  6-amino-6-deoxyfutalosine + H2O + H(+) = futalosine + NH4(+)
- MtnN, Futalosine hydrolase (COG0775; EC 3.2.2.26): Asbog_RS09120 (WP_231944550.1, 482 aa), Asbog_RS12850 (WP_062165428.1, 209 aa)
  futalosine + H2O = dehypoxanthine futalosine + hypoxanthine
Not found in this genome: MenF (COG1169), MenD (COG1165), MenC (COG1441), MenB (COG0447), MenA (COG1575), MqnA (COG1427), MqnD (COG2107)
